(S)-allantoin degradation in Amycolatopsis thailandensis

Class: Nitrogen metabolism. Proteins placed by automatic annotation (unreviewed entries).

Sub-pathway: (S)-ureidoglycolate from allantoate (aminidohydrolase route)
Step 1 of 1: allantoicase (EC 3.5.3.4). Genes: alc (CFP71_06580, A0A229SFF9)
  allantoate + H2O = (S)-ureidoglycolate + urea [RHEA:11016]
